Polyisoprenoid biosynthesis

Organism: Aegilops umbellulata
Source: Plant Reactome R-AUM-1119367; GO: isoprenoid biosynthetic process (GO:0008299)

Inferred computationally, by protein orthology, from the curated rice pathway; names of forms and residue numbers follow that pathway's proteins.

Part of: Secondary metabolism

Steps (the source gives no order):

Reaction 1: isopentenyl-diphosphate delta-isomerase
IPPP → DMAPP
Compartment: plastid stroma
Catalyst: isopentenyl-diphosphate delta-isomerase, isopentenyl-diphosphate delta-isomerase activity (EC 5.3.3.2)
Where:
  IPPP = isopentenyl diphosphate(3-)
  DMAPP = prenyl diphosphate
  isopentenyl-diphosphate delta-isomerase = any of AeUmb.TA1851.r1.2UG0008090, AeUmb.TA1851.r1.1UG0025110
Follows, from another pathway: 1-hydroxy-2-methyl-2-(E)-butenyl 4-diphosphate+NAD(P)H+H+->delta3-isopentenyl-PP+NAD(P)++H2O (in Methylerythritol phosphate pathway)

Reaction 2: a trans-polyisoprenyln-PP+delta3-isopentenyl-PP->a trans-polyisoprenyln-PP+diphosphate
a trans-polyisoprenyln-PP + IPPP → a trans-polyisoprenyln-PP + PPi
Compartment: plastid stroma
Catalyst: AeUmb.TA1851.r1.6UG0048390, transferase activity, transferring alkyl or aryl (other than methyl) groups (EC 2.5, 2.5.1)

Reaction 3: di-trans,poly-cis-decaprenylcistransferase
a cis,trans-polyisoprenyln-PP + IPPP → a cis,trans-polyisoprenyln-PP + PPi
Compartment: plastid stroma
Catalyst: AeUmb.TA1851.r1.7UG0034760, transferase activity, transferring alkyl or aryl (other than methyl) groups (EC 2.5, 2.5.1)

Genes (4): AeUmb.TA1851.r1.1UG0025110, AeUmb.TA1851.r1.2UG0008090, AeUmb.TA1851.r1.6UG0048390, AeUmb.TA1851.r1.7UG0034760